L-tryptophan biosynthesis in Sinorhizobium terangae

Class: Amino-acid biosynthesis. Proteins placed by automatic annotation (unreviewed entries).

Sub-pathway: L-tryptophan from chorismate
Step 1 of 5: anthranilate synthase (EC 4.1.3.27). Genes: GHK62_10905 (A0A6N7LBN7)
  chorismate + L-glutamine = anthranilate + pyruvate + L-glutamate + H(+) [RHEA:21732]
Step 2 of 5: anthranilate phosphoribosyltransferase (EC 2.4.2.18). Genes: trpD (GHK62_06350, A0A6N7LBV1)
  N-(5-phospho-beta-D-ribosyl)anthranilate + diphosphate = 5-phospho-alpha-D-ribose 1-diphosphate + anthranilate [RHEA:11768]
Step 3 of 5: phosphoribosylanthranilate isomerase (EC 5.3.1.24). Genes: trpF (GHK62_18400, A0A6N7LHH5)
  N-(5-phospho-beta-D-ribosyl)anthranilate = 1-(2-carboxyphenylamino)-1-deoxy-D-ribulose 5-phosphate [RHEA:21540]
Step 4 of 5: indole-3-glycerol-phosphate synthase (EC 4.1.1.48). Genes: trpC (GHK62_06345, A0A6N7LCG0)
  1-(2-carboxyphenylamino)-1-deoxy-D-ribulose 5-phosphate + H(+) = (1S,2R)-1-C-(indol-3-yl)glycerol 3-phosphate + CO2 + H2O [RHEA:23476]
Step 5 of 5: tryptophan synthase (EC 4.2.1.20). Genes: trpA (GHK62_18390, A0A6N7LFS5), trpB (GHK62_18395, A0A6N7LHH7)
  (1S,2R)-1-C-(indol-3-yl)glycerol 3-phosphate + L-serine = D-glyceraldehyde 3-phosphate + L-tryptophan + H2O [RHEA:10532]
